CTP biosynthesis via de novo pathway in Mitsuokella jalaludinii

Class: Pyrimidine metabolism. Proteins placed by automatic annotation (unreviewed entries).

Sub-pathway: UDP from UMP (UMPK route)
Step 1 of 1: UMP kinase (EC 2.7.4.22). Genes: pyrH (ERS852385_01688, A0A174AT71)
  UMP + ATP = UDP + ADP [RHEA:24400]

Sub-pathway: CTP from UDP
Step 2 of 2: CTP synthase (glutamine hydrolyzing) (EC 6.3.4.2). Genes: pyrG (ERS852385_00126, A0A173W8W1)
  UTP + L-glutamine + ATP + H2O = CTP + L-glutamate + ADP + phosphate + 2 H(+) [RHEA:26426]
  L-glutamine + H2O = L-glutamate + NH4(+) [RHEA:15889]
  UTP + NH4(+) + ATP = CTP + ADP + phosphate + 2 H(+) [RHEA:16597]
